Glycogen biosynthesis in Anaerotruncus colihominis DSM 17241

Class: Glycan biosynthesis. Proteins placed by automatic annotation (unreviewed entries).

Member: glucose-1-phosphate adenylyltransferase (EC 2.7.7.27). Genes: glgC (ANACOL_01037, B0P8E8)
  alpha-D-glucose 1-phosphate + ATP + H(+) = ADP-alpha-D-glucose + diphosphate [RHEA:12120]
Member: starch synthase (EC 2.4.1.21). Genes: glgA (ANACOL_01035, B0P8E6)
  [(1->4)-alpha-D-glucosyl](n) + ADP-alpha-D-glucose = [(1->4)-alpha-D-glucosyl](n+1) + ADP + H(+) [RHEA:18189]
Other members. Genes: glgB (ANACOL_01038, B0P8E9)
